A KEGG organism pathway
Organism: Nitrosomonas ureae (Prokaryotes > Bacteria > Betaproteobacteria > Nitrosomonas)
Genes are placed on KEGG's reference pathway by orthology. The organism may not use every step.

Interactions and regulation (reference wiring, genes placed by orthology):
- ATY38_06115 [crp]/ATY38_05670 [crp] induces expression of ATY38_01890 [zur].

Genes:
- ATY38_09880: RNA chaperone Hfq [K03666]
- ATY38_03140: anthranilate synthase [K01657; EC 4.1.3.27]
- ATY38_03005: anthranilate synthase [K01658; EC 4.1.3.27]
- ATY38_10785: phospho-2-dehydro-3-deoxyheptonate aldolase [K01626; EC 2.5.1.54]
- ATY38_12725: flagellar transcriptional regulator FlhD [K02403]
- ATY38_12730: transcriptional regulator [K02402]
- ATY38_00325: antibiotic biosynthesis monooxygenase [K11530; EC 5.3.1.32]
- ATY38_07710: conjugal transfer protein TrbB [K20527; EC 7.4.2.8]
- ATY38_07715: conjugal transfer protein TrbC [K20528]
- ATY38_07720: conjugal transfer protein TrbD [K20529]
- ATY38_07725: conjugal transfer protein TrbE [K20530; EC 7.4.2.8]
- ATY38_13335: AMP-dependent synthetase [K01897; EC 6.2.1.3]
- ATY38_06115: Crp/Fnr family transcriptional regulator [K10914]
- ATY38_05670: calcium-binding protein [K10914]
- ATY38_01890: Fur family transcriptional regulator [K09823]
- ATY38_05935: bifunctional diaminohydroxyphosphoribosylaminopyrimidine deaminase/5-amino-6-(5-phosphoribosylamino)uracil reductase [K11752; EC 3.5.4.26, 1.1.1.193]
- ATY38_04865: transporter [K18139]
- ATY38_14460: transporter [K18139]
- ATY38_10005: peptide ABC transporter substrate-binding protein [K02035]
- ATY38_10010: peptide ABC transporter permease [K02033]
- ATY38_09250: peptide ABC transporter permease [K02034]
- ATY38_09245: ABC transporter ATP-binding protein [K02031]
- ATY38_06800: insertase [K03217]
- ATY38_10040: preprotein translocase subunit SecE [K03073]
- ATY38_00030: preprotein translocase subunit SecG [K03075]
- ATY38_06680: preprotein translocase subunit SecG [K03075]
- secY (ATY38_08640): preprotein translocase subunit SecY [K03076]
- ATY38_08160: preprotein translocase subunit YajC [K03210]
- secA (ATY38_07555): preprotein translocase subunit SecA [K03070; EC 7.4.2.8]
- ATY38_05455: cell division protein FtsY [K03110]
- ATY38_09965: preprotein translocase subunit SecB [K03071]
- ATY38_13465: signal recognition particle [K03106; EC 3.6.5.4]

This pathway is Quorum sensing - Nitrosomonas ureae.
KEGG pathway nur02024
Class: Cellular Processes > Cellular community - prokaryotes

Quorum sensing (QS) is a regulatory system that allows bacteria to share information about cell density and adjust gene expression accordingly. All QS bacteria produce and release chemical signal molecules called autoinducers (AIs) that increase in concentration as a function of cell density. The most commonly studied AIs belong to one of the following three categories: acylated homoserine lactones, also referred to as AI-1, used by Gram-negative bacteria; peptide signals, used by Gram-positive bacteria; and AI-2, used by both Gram-negative and Gram-positive bacteria. QS can be divided into at least 4 steps: production of AIs by the bacterial cell; release of AIs, either actively or passively, into the surrounding environment; recognition of AIs by specific receptors; and leading to changes in gene regulation once they exceed a threshold concentration. The processes controlled by QS include virulence, competence, conjugation, antibiotic production, motility, sporulation, and biofilm formation.
